# Fatty acid elongation - Trematomus bernacchii (emerald rockcod)
KEGG pathway tben00062
Organism: Trematomus bernacchii (emerald rockcod) (Eukaryotes > Animals > Fishes > other Teleostei)
The steps and any description are KEGG's general ones. This genome's genes are matched to them by orthology.
Class: Metabolism > Lipid metabolism

Fatty acid elongation in mitochondria (module M00085, complete in this genome)
1) Acyl-CoA + Acetyl-CoA => 3-Oxoacyl-CoA. Acyl-CoA + Acetyl-CoA <=> CoA + 3-Oxoacyl-CoA (R00391, EC 2.3.1.16). Catalysed by acetyl-CoA acyltransferase 2: acaa2 (117473064); acetyl-CoA acyltransferase: hadhb (117487033).
2) 3-Oxoacyl-CoA <=> (3S)-3-Hydroxyacyl-CoA. (3S)-3-Hydroxyacyl-CoA + NAD+ <=> 3-Oxoacyl-CoA + NADH + H+ (R01778, EC 1.1.1.211, 1.1.1.35). Catalysed by 3-hydroxyacyl-CoA dehydrogenase: hadh (117481691); enoyl-CoA hydratase / long-chain 3-hydroxyacyl-CoA dehydrogenase: hadhab (117493891).
3) (3S)-3-Hydroxyacyl-CoA <=> trans-2,3-Dehydroacyl-CoA. (3S)-3-Hydroxyacyl-CoA <=> trans-2,3-Dehydroacyl-CoA + H2O (R02685, EC 4.2.1.17). Catalysed by enoyl-CoA hydratase: echs1 (117499490); enoyl-CoA hydratase / long-chain 3-hydroxyacyl-CoA dehydrogenase: hadhab.
4) trans-2,3-Dehydroacyl-CoA => Acyl-CoA. Acyl-CoA + NADP+ <=> trans-2,3-Dehydroacyl-CoA + NADPH + H+ (R07162, EC 1.3.1.38). Catalysed by mitochondrial enoyl-[acyl-carrier protein] reductase / trans-2-enoyl-CoA reductase: 117468474, mecr (117468475).
5) From the substrate of step 1: Butanoyl-CoA + Acetyl-CoA => 3-Oxohexanoyl-CoA. Acetyl-CoA + Butanoyl-CoA <=> CoA + 3-Oxohexanoyl-CoA (R01177, EC 2.3.1.16). Catalysed by acetyl-CoA acyltransferase 2: acaa2; acetyl-CoA acyltransferase: hadhb.
6) 3-Oxohexanoyl-CoA <=> (S)-Hydroxyhexanoyl-CoA. (S)-Hydroxyhexanoyl-CoA + NAD+ <=> 3-Oxohexanoyl-CoA + NADH + H+ (R04748, EC 1.1.1.211, 1.1.1.35). Catalysed by 3-hydroxyacyl-CoA dehydrogenase: hadh; enoyl-CoA hydratase / long-chain 3-hydroxyacyl-CoA dehydrogenase: hadhab.
7) (S)-Hydroxyhexanoyl-CoA <=> trans-Hex-2-enoyl-CoA. (S)-Hydroxyhexanoyl-CoA <=> trans-Hex-2-enoyl-CoA + H2O (R04749, EC 4.2.1.17). Catalysed by enoyl-CoA hydratase: echs1; enoyl-CoA hydratase / long-chain 3-hydroxyacyl-CoA dehydrogenase: hadhab.
8) trans-Hex-2-enoyl-CoA => Hexanoyl-CoA. trans-Hex-2-enoyl-CoA + NADPH + H+ <=> Hexanoyl-CoA + NADP+ (R06985, EC 1.3.1.38). Catalysed by mitochondrial enoyl-[acyl-carrier protein] reductase / trans-2-enoyl-CoA reductase: 117468474, mecr.
9) Hexanoyl-CoA + Acetyl-CoA => 3-Oxooctanoyl-CoA. Hexanoyl-CoA + Acetyl-CoA <=> CoA + 3-Oxooctanoyl-CoA (R04747, EC 2.3.1.16). Catalysed by acetyl-CoA acyltransferase 2: acaa2; acetyl-CoA acyltransferase: hadhb.
10) 3-Oxooctanoyl-CoA <=> (S)-3-Hydroxyoctanoyl-CoA. (S)-3-Hydroxyoctanoyl-CoA + NAD+ <=> 3-Oxooctanoyl-CoA + NADH + H+ (R04745, EC 1.1.1.211, 1.1.1.35). Catalysed by 3-hydroxyacyl-CoA dehydrogenase: hadh; enoyl-CoA hydratase / long-chain 3-hydroxyacyl-CoA dehydrogenase: hadhab.
11) (S)-3-Hydroxyoctanoyl-CoA <=> trans-Oct-2-enoyl-CoA. (S)-3-Hydroxyoctanoyl-CoA <=> trans-Oct-2-enoyl-CoA + H2O (R04746, EC 4.2.1.17). Catalysed by enoyl-CoA hydratase: echs1; enoyl-CoA hydratase / long-chain 3-hydroxyacyl-CoA dehydrogenase: hadhab.
12) trans-Oct-2-enoyl-CoA => Octanoyl-CoA. Octanoyl-CoA + NADP+ <=> trans-Oct-2-enoyl-CoA + NADPH + H+ (R03776, EC 1.3.1.38). Catalysed by mitochondrial enoyl-[acyl-carrier protein] reductase / trans-2-enoyl-CoA reductase: 117468474, mecr.
13) Octanoyl-CoA + Acetyl-CoA => 3-Oxodecanoyl-CoA. Octanoyl-CoA + Acetyl-CoA <=> CoA + 3-Oxodecanoyl-CoA (R03778, EC 2.3.1.16). Catalysed by acetyl-CoA acyltransferase 2: acaa2; acetyl-CoA acyltransferase: hadhb.
14) 3-Oxodecanoyl-CoA <=> (S)-Hydroxydecanoyl-CoA. (S)-Hydroxydecanoyl-CoA + NAD+ <=> 3-Oxodecanoyl-CoA + NADH + H+ (R04743, EC 1.1.1.211, 1.1.1.35). Catalysed by 3-hydroxyacyl-CoA dehydrogenase: hadh; enoyl-CoA hydratase / long-chain 3-hydroxyacyl-CoA dehydrogenase: hadhab.
15) (S)-Hydroxydecanoyl-CoA <=> trans-Dec-2-enoyl-CoA. (S)-Hydroxydecanoyl-CoA <=> trans-Dec-2-enoyl-CoA + H2O (R04744, EC 4.2.1.17). Catalysed by enoyl-CoA hydratase: echs1; enoyl-CoA hydratase / long-chain 3-hydroxyacyl-CoA dehydrogenase: hadhab.
16) trans-Dec-2-enoyl-CoA => Decanoyl-CoA. Decanoyl-CoA + NADP+ <=> trans-Dec-2-enoyl-CoA + NADPH + H+ (R04753, EC 1.3.1.38). Catalysed by mitochondrial enoyl-[acyl-carrier protein] reductase / trans-2-enoyl-CoA reductase: 117468474, mecr.
17) Decanoyl-CoA + Acetyl-CoA => 3-Oxododecanoyl-CoA. Decanoyl-CoA + Acetyl-CoA <=> CoA + 3-Oxododecanoyl-CoA (R04742, EC 2.3.1.16). Catalysed by acetyl-CoA acyltransferase 2: acaa2; acetyl-CoA acyltransferase: hadhb.
18) 3-Oxododecanoyl-CoA <=> (S)-3-Hydroxydodecanoyl-CoA. (S)-3-Hydroxydodecanoyl-CoA + NAD+ <=> 3-Oxododecanoyl-CoA + NADH + H+ (R04741, EC 1.1.1.211, 1.1.1.35). Catalysed by 3-hydroxyacyl-CoA dehydrogenase: hadh; enoyl-CoA hydratase / long-chain 3-hydroxyacyl-CoA dehydrogenase: hadhab.
19) (S)-3-Hydroxydodecanoyl-CoA <=> 2-trans-Dodecenoyl-CoA. (S)-3-Hydroxydodecanoyl-CoA <=> 2-trans-Dodecenoyl-CoA + H2O (R04170, EC 4.2.1.17). Catalysed by enoyl-CoA hydratase: echs1; enoyl-CoA hydratase / long-chain 3-hydroxyacyl-CoA dehydrogenase: hadhab.
20) 2-trans-Dodecenoyl-CoA => Lauroyl-CoA. Lauroyl-CoA + NADP+ <=> 2-trans-Dodecenoyl-CoA + NADPH + H+ (R03856, EC 1.3.1.38). Catalysed by mitochondrial enoyl-[acyl-carrier protein] reductase / trans-2-enoyl-CoA reductase: 117468474, mecr.
21) Lauroyl-CoA + Acetyl-CoA => 3-Oxotetradecanoyl-CoA. Lauroyl-CoA + Acetyl-CoA <=> CoA + 3-Oxotetradecanoyl-CoA (R03858, EC 2.3.1.16). Catalysed by acetyl-CoA acyltransferase 2: acaa2; acetyl-CoA acyltransferase: hadhb.
22) 3-Oxotetradecanoyl-CoA <=> (S)-3-Hydroxytetradecanoyl-CoA. (S)-3-Hydroxytetradecanoyl-CoA + NAD+ <=> 3-Oxotetradecanoyl-CoA + NADH (R04739, EC 1.1.1.211, 1.1.1.35). Catalysed by 3-hydroxyacyl-CoA dehydrogenase: hadh; enoyl-CoA hydratase / long-chain 3-hydroxyacyl-CoA dehydrogenase: hadhab.
23) (S)-3-Hydroxytetradecanoyl-CoA <=> trans-Tetradec-2-enoyl-CoA. (S)-3-Hydroxytetradecanoyl-CoA <=> trans-Tetradec-2-enoyl-CoA + H2O (R04740, EC 4.2.1.17). Catalysed by enoyl-CoA hydratase: echs1; enoyl-CoA hydratase / long-chain 3-hydroxyacyl-CoA dehydrogenase: hadhab.
24) trans-Tetradec-2-enoyl-CoA => Tetradecanoyl-CoA. Tetradecanoyl-CoA + NADP+ <=> trans-Tetradec-2-enoyl-CoA + NADPH + H+ (R03989, EC 1.3.1.38). Catalysed by mitochondrial enoyl-[acyl-carrier protein] reductase / trans-2-enoyl-CoA reductase: 117468474, mecr.
25) Tetradecanoyl-CoA + Acetyl-CoA => 3-Oxopalmitoyl-CoA. Tetradecanoyl-CoA + Acetyl-CoA <=> CoA + 3-Oxopalmitoyl-CoA (R03991, EC 2.3.1.16). Catalysed by acetyl-CoA acyltransferase 2: acaa2; acetyl-CoA acyltransferase: hadhb.
26) 3-Oxopalmitoyl-CoA <=> (S)-3-Hydroxyhexadecanoyl-CoA. (S)-3-Hydroxyhexadecanoyl-CoA + NAD+ <=> 3-Oxopalmitoyl-CoA + NADH + H+ (R04737, EC 1.1.1.211, 1.1.1.35). Catalysed by 3-hydroxyacyl-CoA dehydrogenase: hadh; enoyl-CoA hydratase / long-chain 3-hydroxyacyl-CoA dehydrogenase: hadhab.
27) (S)-3-Hydroxyhexadecanoyl-CoA <=> trans-Hexadec-2-enoyl-CoA. (S)-3-Hydroxyhexadecanoyl-CoA <=> trans-Hexadec-2-enoyl-CoA + H2O (R04738, EC 4.2.1.17). Catalysed by enoyl-CoA hydratase: echs1; enoyl-CoA hydratase / long-chain 3-hydroxyacyl-CoA dehydrogenase: hadhab.
28) trans-Hexadec-2-enoyl-CoA => Palmitoyl-CoA. Palmitoyl-CoA + NADP+ <=> trans-Hexadec-2-enoyl-CoA + NADPH + H+ (R01278, EC 1.3.1.38). Catalysed by mitochondrial enoyl-[acyl-carrier protein] reductase / trans-2-enoyl-CoA reductase: 117468474, mecr.

Further reactions
* Palmitoyl-CoA => Hexadecanoic acid. Palmitoyl-CoA + H2O <=> CoA + Hexadecanoic acid (R01274, EC 3.1.2.2, 3.1.2.22). Catalysed by acyl-coenzyme A thioesterase 1/2/4: 117479722, 117479723, 117486872, 117500154, 117500155, 117500156; palmitoyl-protein thioesterase: ppt2b (117477927), ppt1 (117478371), 117500493; acyl-coenzyme A thioesterase 7: acot7 (117494154).
* Malonyl-CoA + Very-long-chain acyl-CoA => Very-long-chain 3-oxoacyl-CoA. Very-long-chain acyl-CoA + Malonyl-CoA <=> Very-long-chain 3-oxoacyl-CoA + CO2 + CoA (R10825, EC 2.3.1.199). Catalysed by elongation of very long chain fatty acids protein 6: 117470678, 117474012, elovl6 (117491452); elongation of very long chain fatty acids protein 5: elovl5 (117499491); elongation of very long chain fatty acids protein 1: elovl1a (117488744), elovl1b (117495223); elongation of very long chain fatty acids protein 4: elovl4a (117480378), elovl8a (117488607), 117492218, 117495409, 117495410; elongation of very long chain fatty acids protein 7: elovl7a (117472738).
* Very-long-chain 3-oxoacyl-CoA => Very-long-chain (3R)-3-hydroxyacyl-CoA. Very-long-chain (3R)-3-hydroxyacyl-CoA + NADP+ <=> Very-long-chain 3-oxoacyl-CoA + NADPH + H+ (R10826, EC 1.1.1.330). Catalysed by 17beta-estradiol 17-dehydrogenase / very-long-chain 3-oxoacyl-CoA reductase: hsd17b12b (117471648), hsd20b2 (117490568), hsd17b12a (117497263).
* Very-long-chain (3R)-3-hydroxyacyl-CoA => Very-long-chain trans-2,3-dehydroacyl-CoA. Very-long-chain (3R)-3-hydroxyacyl-CoA <=> Very-long-chain trans-2,3-dehydroacyl-CoA + H2O (R10827, EC 4.2.1.134). Catalysed by very-long-chain (3R)-3-hydroxyacyl-CoA dehydratase: 117471778, hacd4 (117482689), hacd3 (117491389), hacd2 (117496087), hacd1 (117497117).
* Very-long-chain trans-2,3-dehydroacyl-CoA => Long-chain acyl-CoA. Very-long-chain acyl-CoA + NADP+ <=> Very-long-chain trans-2,3-dehydroacyl-CoA + NADPH + H+ (R10828, EC 1.3.1.93). Catalysed by very-long-chain enoyl-CoA reductase: tecrb (117474617), 117484129, tecra (117493419).
* Long-chain acyl-CoA => Long-chain fatty acid. Long-chain acyl-CoA + H2O <=> Long-chain fatty acid + CoA (R09450, EC 3.1.2.2). Catalysed by acyl-coenzyme A thioesterase 1/2/4: 117479722, 117479723, 117486872, 117500154, 117500155, 117500156; acyl-coenzyme A thioesterase THEM4: them4 (117480579); acyl-coenzyme A thioesterase 7: acot7; acyl-coenzyme A thioesterase MBLAC2: mblac2 (117496761).

Modules complete in this genome
* Fatty acid elongation in endoplasmic reticulum (M00415)
* Fatty acid elongation in mitochondria (M00085)
